Glycogen biosynthesis in Trichoderma parareesei

Class: Glycan biosynthesis. Proteins placed by automatic annotation (unreviewed entries).

Member: glycogen(starch) synthase (EC 2.4.1.11). Genes: A9Z42_0071930 (A0A2H2ZP30)
  [(1->4)-alpha-D-glucosyl](n) + UDP-alpha-D-glucose = [(1->4)-alpha-D-glucosyl](n+1) + UDP + H(+) [RHEA:18549]
Other members. Genes: A9Z42_0030440 (A0A2H2Z4E4)
